MapMan bin: Protein homeostasis > ubiquitin-proteasome system > ubiquitin-fold protein deconjugation > SUMO deconjugation > peptidase (DeSI)
Species: Manihot esculenta
Database: MapMan bin assignment (MapMan store resource 540)
Identifier: 19.2.3.2.5
Parent bin: Protein homeostasis > ubiquitin-proteasome system > ubiquitin-fold protein deconjugation > SUMO deconjugation

Genes assigned to this bin (2):
- LOC110629123 (desumoylating isopeptidase 1)
- manes.s078900
